A KEGG organism pathway
Organism: Leclercia pneumoniae (Prokaryotes > Bacteria > Enterobacteria > Leclercia)
Derived from the reference map by orthology, which does not show that the pathway is active here.
Only part of this genome's gene assignments is listed here.

Genes
* pnp (KQ929_02255): polyribonucleotide nucleotidyltransferase [K00962; EC 2.7.7.8]
* ruvC (KQ929_07810): crossover junction endodeoxyribonuclease RuvC [K01159; EC 3.1.21.10]
* dnaB (KQ929_19225): replicative DNA helicase [K02314; EC 5.6.2.3]
* dnaC (KQ929_17825): DNA replication protein DnaC [K02315]
* dnaG (KQ929_02645): DNA primase [K02316; EC 2.7.7.101]
* dnaT (KQ929_17820): DNA replication protein DnaT [K02317]
* polA (KQ929_20825): DNA polymerase I [K02335; EC 2.7.7.7]
* dnaE (KQ929_16760): DNA polymerase III subunit alpha [K02337; EC 2.7.7.7]
* dnaN (KQ929_20500): DNA polymerase III subunit beta [K02338; EC 2.7.7.7]
* holC (KQ929_02005): DNA polymerase III subunit chi [K02339; EC 2.7.7.7]
* holA (KQ929_14915): DNA polymerase III subunit delta [K02340; EC 2.7.7.7]
* holB (KQ929_12495): DNA polymerase III subunit delta' [K02341; EC 2.7.7.7]
* dnaQ (KQ929_16595): DNA polymerase III subunit epsilon [K02342; EC 2.7.7.7]
* dnaX (KQ929_15720): DNA polymerase III subunit gamma/tau [K02343; EC 2.7.7.7]
* priB (KQ929_18560): primosomal replication protein N [K02686]
* sbcC (KQ929_16160): DNA repair protein SbcC/Rad50 [K03546]
* sbcD (KQ929_16155): DNA repair protein SbcD/Mre11 [K03547]
* ruvB (KQ929_07820): holliday junction DNA helicase RuvB [K03551; EC 5.6.2.4]
* recA (KQ929_04310): recombination protein RecA [K03553]
* recX (KQ929_04315): regulatory protein [K03565]
* recD (KQ929_03790): exodeoxyribonuclease V alpha subunit [K03581; EC 3.1.11.5]
* recB (KQ929_03785): exodeoxyribonuclease V beta subunit [K03582; EC 3.1.11.5]
* recC (KQ929_03775): exodeoxyribonuclease V gamma subunit [K03583; EC 3.1.11.5]
* recO (KQ929_04955): DNA repair protein RecO (recombination protein O) [K03584]
* recF (KQ929_20495): DNA replication and repair protein RecF [K03629]
* recN (KQ929_04695): DNA repair protein RecN (Recombination protein N) [K03631]
* recQ (KQ929_00320): ATP-dependent DNA helicase RecQ [K03654; EC 5.6.2.4]
* recG (KQ929_20125): ATP-dependent DNA helicase RecG [K03655; EC 5.6.2.4]
* uvrD (KQ929_00290): ATP-dependent DNA helicase UvrD/PcrA/SRS2 [K03657; EC 5.6.2.4]
* priA (KQ929_21180): primosomal protein N' (replication factor Y) (superfamily II helicase) [K04066; EC 5.6.2.4]
* priC (KQ929_15735): primosomal replication protein N'' [K04067]
* recR (KQ929_15710): recombination protein RecR [K06187]
* recJ (KQ929_03530): single-stranded-DNA-specific exonuclease [K07462; EC 3.1.-.-]

The pathway described above: Homologous recombination - Leclercia pneumoniae
KEGG pathway lpnu03440
Class: Genetic Information Processing > Replication and repair
